Suttonella sp. R2A3

Carbohydrate-active enzymes of this genome, by CAZy family (locus or protein name [GenBank protein]).
Taxonomy ID: 2908648
Lineage: cellular organisms; Bacteria; Pseudomonadati; Pseudomonadota; Gammaproteobacteria; Cardiobacteriales; Cardiobacteriaceae; Suttonella; unclassified Suttonella
Glycoside Hydrolases (GH) in 11 proteins; GlycosylTransferases (GT) in 21 proteins; Carbohydrate Esterases (CE) in 2 proteins; Carbohydrate-Binding Modules (CBM) in 5 proteins

GH3 (1): L0B52_02135 (NagZ) [UJF24961.1]
GH23 (3): L0B52_00790 [UJF24706.1]; L0B52_00795 [UJF24707.1]; L0B52_00800 [UJF24708.1]
GH77+CBM48+GH13 (1): L0B52_02475 (GlgB) [UJF25027.1]
GH103 (2): L0B52_05730 [UJF23848.1]; L0B52_08125 (MltB) [UJF24295.1]
GH186 (1): L0B52_07695 [UJF24210.1]
GHnc (1): L0B52_01000 [UJF24746.1]
GT2 (4): L0B52_04720 [UJF23665.1]; L0B52_05390 [UJF23783.1]; L0B52_08875 [UJF24433.1]; L0B52_07690 (MdoH) [UJF24209.1]
GT2+GT2 (1): L0B52_05545 [UJF23814.1]
GT4 (4): L0B52_05525 (fragment) [UJF23810.1]; L0B52_02950 [UJF25119.1]; L0B52_03940 [UJF25309.1]; L0B52_03965 (fragment) [UJF25314.1]
GT5 (1): L0B52_02460 (GlgA) [UJF25024.1]
GT19 (1): L0B52_01430 (LpxB) [UJF24827.1]
GT28 (1): L0B52_00280 (MurG) [UJF24614.1]
GT30 (1): L0B52_07350 [UJF24146.1]
GT35 (1): L0B52_01625 [UJF24864.1]
GT51 (2): L0B52_02320 (MrcB) [UJF24997.1]; L0B52_02185 (PbpC) [UJF24971.1]
GT119 (2): L0B52_00275 (FtsW) [UJF24613.1]; L0B52_08120 (RodA) [UJF24294.1]
GT121 (2): L0B52_05515 [UJF23808.1]; L0B52_05535 (fragment) [UJF23812.1]
GTnc (1): L0B52_05055 [UJF23728.1]
CE9 (1): L0B52_06850 (NagA) [UJF24054.1]
CE11 (1): L0B52_00310 (LpxC) [UJF24620.1]
CBM48+GH13 (1): L0B52_02470 (GlgX) [UJF25026.1]
CBM50 (3): L0B52_07505 [UJF24176.1]; L0B52_08395 (LysM) [UJF24343.1]; L0B52_00880 [UJF24722.1]